LOC105167706 targets
Sesamum indicum, PlantRegMap

Product: homeobox-leucine zipper protein HAT5
Method: promoter scan with the factor's binding motif, no further support

Genes with the motif in their promoter (324):
LOC105155294, LOC105155405, LOC105155715, LOC105155754, LOC105155780, LOC105155831, LOC105156044, LOC105156227, LOC105156237, LOC105156252, LOC105156276, LOC105156349, LOC105156391, LOC105156471, LOC105156507, LOC105156592, LOC105156662, LOC105156686, LOC105156696, LOC105156867, LOC105156934, LOC105156939, LOC105157314, LOC105157327, LOC105157380,
LOC105157407, LOC105157430, LOC105157432, LOC105157437, LOC105157484, LOC105157539, LOC105157563, LOC105157603, LOC105157675, LOC105157734, LOC105157812, LOC105158135, LOC105158226, LOC105158275, LOC105158367, LOC105158383, LOC105158402, LOC105158432, LOC105158492, LOC105158493, LOC105158540, LOC105158570, LOC105158591, LOC105158599, LOC105158627,
LOC105158780, LOC105158999, LOC105159023, LOC105159109, LOC105159135, LOC105159185, LOC105159390, LOC105159422, LOC105159423, LOC105159456, LOC105159512, LOC105159538, LOC105159549, LOC105159622, LOC105159758, LOC105159805, LOC105159933, LOC105159941, LOC105159969, LOC105160066, LOC105160086, LOC105160278, LOC105160583, LOC105160769, LOC105160770,
LOC105160884, LOC105161080, LOC105161107, LOC105161254, LOC105161325, LOC105161383, LOC105161557, LOC105161601, LOC105161658, LOC105161679, LOC105161922, LOC105161975, LOC105161983, LOC105162015, LOC105162024, LOC105162030, LOC105162129, LOC105162197, LOC105162309, LOC105162355, LOC105162502, LOC105162556, LOC105162689, LOC105162697, LOC105162975,
LOC105163000, LOC105163113, LOC105163118, LOC105163133, LOC105163148, LOC105163254, LOC105163408, LOC105163482, LOC105163814, LOC105163816, LOC105164061, LOC105164069, LOC105164126, LOC105164133, LOC105164156, LOC105164205, LOC105164273, LOC105164276, LOC105164277, LOC105164313, LOC105164397, LOC105164471, LOC105164642, LOC105164759, LOC105164773,
LOC105164778, LOC105164874, LOC105164904, LOC105164964, LOC105164994, LOC105165015, LOC105165046, LOC105165143, LOC105165153, LOC105165235, LOC105165276, LOC105165399, LOC105165493, LOC105165568, LOC105165805, LOC105165925, LOC105166053, LOC105166160, LOC105166317, LOC105166321, LOC105166438, LOC105166489, LOC105166514, LOC105166518, LOC105166585,
LOC105166588, LOC105166647, LOC105166655, LOC105166672, LOC105166712, LOC105166732, LOC105166777, LOC105166913, LOC105167106, LOC105167133, LOC105167170, LOC105167315, LOC105167327, LOC105167344, LOC105167399, LOC105167456, LOC105167544, LOC105167594, LOC105167791, LOC105167918, LOC105167970, LOC105167987, LOC105168059, LOC105168070, LOC105168133,
LOC105168137, LOC105168183, LOC105168253, LOC105168338, LOC105168351, LOC105168352, LOC105168506, LOC105168571, LOC105168725, LOC105168845, LOC105168987, LOC105169058, LOC105169154, LOC105169262, LOC105169405, LOC105169491, LOC105169561, LOC105169703, LOC105169723, LOC105170051, LOC105170073, LOC105170124, LOC105170467, LOC105170721, LOC105170752,
LOC105170764, LOC105170793, LOC105170798, LOC105171108, LOC105171174, LOC105171198, LOC105171231, LOC105171243, LOC105171244, LOC105171530, LOC105171597, LOC105171786, LOC105171809, LOC105172062, LOC105172291, LOC105172411, LOC105172429, LOC105172490, LOC105172511, LOC105172558, LOC105172777, LOC105172906, LOC105173067, LOC105173148, LOC105173230,
LOC105173447, LOC105173822, LOC105173856, LOC105173921, LOC105173998, LOC105174231, LOC105174277, LOC105174298, LOC105174337, LOC105174438, LOC105174457, LOC105174478, LOC105174507, LOC105174548, LOC105174580, LOC105174596, LOC105174737, LOC105174746, LOC105174871, LOC105174883, LOC105174975, LOC105175016, LOC105175058, LOC105175080, LOC105175168,
LOC105175194, LOC105175351, LOC105175428, LOC105175456, LOC105175596, LOC105175603, LOC105175774, LOC105175775, LOC105175805, LOC105175807, LOC105175830, LOC105175838, LOC105175939, LOC105176087, LOC105176091, LOC105176098, LOC105176457, LOC105176638, LOC105176823, LOC105177014, LOC105177073, LOC105177078, LOC105177107, LOC105177151, LOC105177203,
LOC105177268, LOC105177501, LOC105177567, LOC105177650, LOC105177703, LOC105177767, LOC105177789, LOC105177800, LOC105177805, LOC105177902, LOC105177961, LOC105177970, LOC105178072, LOC105178111, LOC105178222, LOC105178260, LOC105178276, LOC105178289, LOC105178342, LOC105178393, LOC105178564, LOC105178626, LOC105178641, LOC105178676, LOC105178713,
LOC105178747, LOC105178824, LOC105178836, LOC105178859, LOC105178894, LOC105178916, LOC105178972, LOC105179059, LOC105179080, LOC105179212, LOC105179371, LOC105179422, LOC105179581, LOC105179783, LOC105179834, LOC105179944, LOC105180360, TRNAE-CUC, TRNAL-AAG, TRNAM-CAU, TRNAN-GUU, TRNAS-AGA, TRNAV-AAC, TRNAW-CCA
